Organism: Arabidopsis thaliana
Source: MapMan bin assignment (PLAZA 5.0)

Genes assigned to this bin (4):
- bHLH104 (basic helix-loop-helix (bHLH) DNA-binding superfamily protein)
- bHLH115 (basic helix-loop-helix (bHLH) DNA-binding superfamily protein)
- bHLH34 (basic helix-loop-helix (bHLH) DNA-binding superfamily protein)
- ILR3 (basic helix-loop-helix (bHLH) DNA-binding superfamily protein)

MapMan bin: Nutrient uptake > metal homeostasis > iron > regulation > signal transduction factor (PRI1)
Identifier: 25.4.2.1.2
Parent bin: Nutrient uptake > metal homeostasis > iron > regulation
